C21-steroid hormone metabolism in Xenopus laevis

Class: Lipid metabolism. Proteins placed by automatic annotation (unreviewed entries).

Member: cholesterol monooxygenase (side-chain-cleaving) (EC 1.14.15.6). Genes: cyp11a1.S (A0A1L8GTC0)
  6 reduced [adrenodoxin] + cholesterol + 3 O2 + 6 H(+) = 4-methylpentanal + pregnenolone + 6 oxidized [adrenodoxin] + 4 H2O [RHEA:35739]
